# Mycolic acid biosynthesis - Mesorhizobium jarvisii
KEGG pathway mjr00074
Organism: Mesorhizobium jarvisii (Prokaryotes > Bacteria > Alphaproteobacteria > Mesorhizobium)
The steps and any description are KEGG's general ones. This genome's genes are matched to them by orthology.
Class: Metabolism > Lipid metabolism

Mycolic acids are alpha-alkyl, beta-hydroxy long-chain fatty acids, which are essential components of the cell walls of mycobacteria and related bacteria such as Nocardia and Rhodococcus. The structures of mycolic acids are composed of a meromycolic chain and an alpha-branch. Functional groups and carbon chain lengths vary depending on the genus, species and strain levels of bacteria. Corynebacteria also synthesize mycolic acids, called corynomycolic acids, which are shorter and less modified than mycobacterial mycolic acids. In mycobacteria, the biosynthetic pathway starts with de novo synthesis and elongation of fatty acids by FAS I and FAS II, respectively. FAS II products undergo further elongation, desaturation and modification to produce meromycolic acids, while carboxylation of very-long-chain acyl-CoA further elongated by FAS I yields carboxyacyl-CoA (alpha-branch). Mycolic beta-ketoester formed by condensation of the activated meromycolic chain and the carboxylated acyl chain, upon reduction, leads to the mature mycolate, TMM (trehalose monomycolate). Mycolyltransferase (Ag85) then catalyzes the transfer of a mycolate from TMM to the cell wall arabinogalactan and to other TMMs to form mAGP and TDM (trehalose dimycolate), respectively.

Reactions
Malonyl-CoA + Acyl-carrier protein => Malonyl-[acyl-carrier protein]. Malonyl-CoA + Acyl-carrier protein <=> CoA + Malonyl-[acyl-carrier protein] (R01626, EC 2.3.1.39). Catalysed by [acyl-carrier-protein] S-malonyltransferase: fabD (EB229_27275).
Apo-[acyl-carrier protein] => Acyl-carrier protein. CoA + Apo-[acyl-carrier protein] <=> Adenosine 3',5'-bisphosphate + Acyl-carrier protein (R01625, EC 2.7.8.7). Catalysed by holo-[acyl-carrier protein] synthase: EB229_27635.

Other genes on the map
EB229_27265: acyl carrier protein [K02078]
